# Oxidative phosphorylation - Dickeya parazeae
KEGG pathway ddc00190
Organism: Dickeya parazeae (Prokaryotes > Bacteria > Enterobacteria > Dickeya)
The steps and any description are KEGG's general ones. This genome's genes are matched to them by orthology.
Class: Metabolism > Energy metabolism

## Reactions
- Succinate + Quinone => Fumarate + Hydroquinone. Quinone + Succinate <=> Hydroquinone + Fumarate (R02164, EC 1.3.5.1). Catalysed by succinate dehydrogenase flavoprotein subunit: Dd586_1185; succinate dehydrogenase iron-sulfur subunit: Dd586_1186; succinate dehydrogenase cytochrome b subunit: Dd586_1183; succinate dehydrogenase membrane anchor subunit: Dd586_1184; succinate dehydrogenase flavoprotein subunit: Dd586_3677; succinate dehydrogenase iron-sulfur subunit: Dd586_3678; succinate dehydrogenase subunit C: Dd586_3679; succinate dehydrogenase subunit D: Dd586_3680.
- Ubiquinone + NADH + H+ => Ubiquinol + NAD+. Ubiquinone + NADH + H+ + 4 H+ <=> Ubiquinol + NAD+ + 4 H+ (R11945, EC 7.1.1.2). Catalysed by NADH-quinone oxidoreductase subunit A: Dd586_2748; NADH-quinone oxidoreductase subunit B: Dd586_2747; NADH-quinone oxidoreductase subunit E: Dd586_2745; NADH-quinone oxidoreductase subunit F: Dd586_2744; NADH-quinone oxidoreductase subunit G: Dd586_2743; NADH-quinone oxidoreductase subunit H: Dd586_2742; NADH-quinone oxidoreductase subunit I: Dd586_2741; NADH-quinone oxidoreductase subunit J: Dd586_2740; NADH-quinone oxidoreductase subunit K: Dd586_2739; NADH-quinone oxidoreductase subunit L: Dd586_2738; NADH-quinone oxidoreductase subunit M: Dd586_2737; NADH-quinone oxidoreductase subunit N: Dd586_2736; NADH-quinone oxidoreductase subunit C/D: Dd586_2746.

## Other genes on the map
- Dd586_1602: FAD-dependent pyridine nucleotide-disulphide oxidoreductase [K03885; EC 1.6.5.9]
- Dd586_1023: protoheme IX farnesyltransferase [K02257; EC 2.5.1.141]
- Dd586_1024: cytochrome o ubiquinol oxidase subunit IV [K02300]
- Dd586_1025: cytochrome o ubiquinol oxidase, subunit III [K02299]
- Dd586_1026: cytochrome o ubiquinol oxidase, subunit I [K02298; EC 7.1.1.3]
- Dd586_1027: ubiquinol oxidase, subunit II [K02297; EC 7.1.1.3]
- Dd586_1192: cytochrome bd ubiquinol oxidase subunit I [K00425; EC 7.1.1.7]
- Dd586_2477: cytochrome bd ubiquinol oxidase subunit I [K00425; EC 7.1.1.7]
- Dd586_1193: cytochrome d ubiquinol oxidase, subunit II [K00426; EC 7.1.1.7]
- Dd586_2476: cytochrome d ubiquinol oxidase, subunit II [K00426; EC 7.1.1.7]
- Dd586_1194: cyd operon protein YbgT [K00424; EC 7.1.1.7]
- Dd586_4157: ATP synthase F1, alpha subunit [K02111; EC 7.1.2.2, 7.2.2.1]
- Dd586_4159: ATP synthase F1, beta subunit [K02112; EC 7.1.2.2, 7.2.2.1]
- Dd586_4158: ATP synthase F1, gamma subunit [K02115]
- Dd586_4156: ATP synthase F1, delta subunit [K02113]
- Dd586_4160: ATP synthase F1, epsilon subunit [K02114]
- Dd586_4153: ATP synthase F0, A subunit [K02108]
- Dd586_4155: ATP synthase F0, B subunit [K02109]
- Dd586_4154: ATP synthase F0, C subunit [K02110]
- Dd586_3352: Inorganic diphosphatase [K01507; EC 3.6.1.1]
- Dd586_2978: Polyphosphate kinase [K00937; EC 2.7.4.1]

## Modules complete in this genome
- Fumarate reductase, prokaryotes (M00150)
- Cytochrome bd ubiquinol oxidase (M00153)
- NADH:quinone oxidoreductase, prokaryotes (M00144)
- Succinate dehydrogenase, prokaryotes (M00149)
- Cytochrome o ubiquinol oxidase (M00417)
- F-type ATPase, prokaryotes and chloroplasts (M00157)
